# Protein translocation > nucleus > nuclear pore complex (NPC) > central subcomplex > nucleoporin (NUP62)

Organism: Spirodela polyrhiza
Source: MapMan bin assignment (MapMan store resource 545)

Genes assigned to this bin (1):
- spipo23g0003200

Identifier: 23.5.1.6.2
Parent bin: Protein translocation > nucleus > nuclear pore complex (NPC) > central subcomplex
